MapMan bin: Carbohydrate metabolism > starch metabolism > degradation > hydrolysis and phosphorolysis
Species: Physcomitrium patens
Database: MapMan bin assignment (PLAZA 5.0)
Identifier: 3.2.3.3
Parent bin: Carbohydrate metabolism > starch metabolism > degradation
Child terms with annotated genes: Carbohydrate metabolism > starch metabolism > degradation > hydrolysis and phosphorolysis > amylase activities (13); Carbohydrate metabolism > starch metabolism > degradation > hydrolysis and phosphorolysis > starch-debranching activities (2); Carbohydrate metabolism > starch metabolism > degradation > hydrolysis and phosphorolysis > plastidial glucanotransferase (DPE1) (3); Carbohydrate metabolism > starch metabolism > degradation > hydrolysis and phosphorolysis > plastidial alpha-glucan phosphorylase (3)

Carbohydrate metabolism > starch metabolism > degradation > hydrolysis and phosphorolysis > amylase activities (13):
LOC112273382 LOC112274263 LOC112274906 LOC112275023 LOC112277021 LOC112277431 LOC112280869 LOC112282491 LOC112283876 LOC112289035 LOC112290588 LOC112293647 Pp3c17_1120

Carbohydrate metabolism > starch metabolism > degradation > hydrolysis and phosphorolysis > starch-debranching activities (2):
- LOC112280606 (isoamylase 3, chloroplastic)
- LOC112290645 (pullulanase 1, chloroplastic)

Carbohydrate metabolism > starch metabolism > degradation > hydrolysis and phosphorolysis > plastidial glucanotransferase (DPE1) (3):
LOC112285345, LOC112273235, LOC112283720

Carbohydrate metabolism > starch metabolism > degradation > hydrolysis and phosphorolysis > plastidial alpha-glucan phosphorylase (3):
- LOC112283656 (alpha-glucan phosphorylase, H isozyme)
- Pp3c1_12800
- LOC112283391 (alpha-glucan phosphorylase 1)
